# Chromatin organisation > nucleosome remodeling > ISWI chromatin remodeling complexes > ISWI-CRA complex

Organism: Marchantia polymorpha
Source: MapMan bin assignment (MapMan store resource 538)

Chromatin organisation > nucleosome remodeling > ISWI chromatin remodeling complexes > ISWI-CRA complex > component RINGLET/RLT (1):
mapoly0005s0159

Chromatin organisation > nucleosome remodeling > ISWI chromatin remodeling complexes > ISWI-CRA complex > component ARID5 (1):
mapoly0094s0004

Chromatin organisation > nucleosome remodeling > ISWI chromatin remodeling complexes > ISWI-CRA complex > component FHA (1):
- mapoly0037s0072

Identifier: 12.4.2.3
Parent bin: Chromatin organisation > nucleosome remodeling > ISWI chromatin remodeling complexes
Child terms with annotated genes: Chromatin organisation > nucleosome remodeling > ISWI chromatin remodeling complexes > ISWI-CRA complex > component RINGLET/RLT (1); Chromatin organisation > nucleosome remodeling > ISWI chromatin remodeling complexes > ISWI-CRA complex > component ARID5 (1); Chromatin organisation > nucleosome remodeling > ISWI chromatin remodeling complexes > ISWI-CRA complex > component FHA (1)
